A KEGG organism pathway
Organism: Salvia hispanica (chia) (Eukaryotes > Plants > Eudicots > Mint family)
Derived from the reference map by orthology, which does not show that the pathway is active here.

Reactions:
  L-Serine <=> D-Serine (R00589, EC 5.1.1.18). Catalysed by serine racemase: SR (125219586).
  D-Cysteine => Pyruvate. D-Cysteine + H2O <=> Hydrogen sulfide + Ammonia + Pyruvate (R01874, EC 4.4.1.15). Catalysed by D-cysteine desulfhydrase: 125215737, 125208133.
  LL-2,6-Diaminoheptanedioate <=> meso-2,6-Diaminoheptanedioate (R02735, EC 5.1.1.7). Catalysed by diaminopimelate epimerase: 125208942.
  meso-2,6-Diaminoheptanedioate => L-Lysine. meso-2,6-Diaminoheptanedioate <=> L-Lysine + CO2 (R00451, EC 4.1.1.20). Catalysed by diaminopimelate decarboxylase: 125214985, 125224097.

This pathway is D-Amino acid metabolism - Salvia hispanica (chia).
KEGG pathway shis00470
Class: Metabolism > Metabolism of other amino acids
